Organism: Corynebacterium durum F0235. Proteins placed by automatic annotation (unreviewed entries).

Sub-pathway: CoA from (R)-pantothenate
Step 1 of 5: pantothenate kinase (EC 2.7.1.33). Genes: coaA (HMPREF9997_00070, L1MN75)
  (R)-pantothenate + ATP = (R)-4'-phosphopantothenate + ADP + H(+) [RHEA:16373]
Step 3 of 5: phosphopantothenoylcysteine decarboxylase (EC 4.1.1.36); phosphopantothenate--cysteine ligase (CTP) (EC 6.3.2.5). Genes: coaBC (HMPREF9997_01249, L1MGH9)
  N-[(R)-4-phosphopantothenoyl]-L-cysteine + H(+) = (R)-4'-phosphopantetheine + CO2 [RHEA:16793]
  (R)-4'-phosphopantothenate + L-cysteine + CTP = N-[(R)-4-phosphopantothenoyl]-L-cysteine + CMP + diphosphate + H(+) [RHEA:19397]
Step 4 of 5: pantetheine-phosphate adenylyltransferase (EC 2.7.7.3). Genes: coaD (HMPREF9997_00331, L1MLD4)
  (R)-4'-phosphopantetheine + ATP + H(+) = 3'-dephospho-CoA + diphosphate [RHEA:19801]
Step 5 of 5: dephospho-CoA kinase (EC 2.7.1.24). Genes: coaE (HMPREF9997_00309, L1MM63)
  3'-dephospho-CoA + ATP = ADP + CoA + H(+) [RHEA:18245]

Pathway: coenzyme A biosynthesis (cofactor biosynthesis) in Corynebacterium durum F0235.
